Minicystis-rosea (paromita98/RECONSTRUCTION-OF-GENOME-SCALE-METABOLIC-MODEL): tetrahydromonapterin biosynthesis
Organism: Minicystis rosea
5 reactions.

1. GTP 7,8-8,9-dihydrolase (rxn00299_c0), EC 3.5.4.16
   H2O + GTP => 2 H+ + Formate + 7,8-Dihydroneopterin 3'-triphosphate  (cytosol)

2. formamidopyrimidine nucleoside triphosphate amidohydrolase (rxn03419_c0), EC 3.5.4.16
   H2O + Formamidopyrimidine nucleoside triphosphate <=> H+ + Formate + 2,5-Diaminopyrimidine nucleoside triphosphate  (cytosol)

3. 2,5-Diaminopyrimidine nucleoside triphosphate mutase (rxn03421_c0), EC 3.5.4.16
   2,5-Diaminopyrimidine nucleoside triphosphate <=> 2,5-Diamino-6-(5'-triphosphoryl-3',4'-trihydroxy-2'-oxopentyl)- amino-4-oxopyrimidine  (cytosol)

4. 2-Amino-4-hydroxy-6-(erythro-1,2,3-trihydroxypropyl) dihydropteridine triphosphate hydrolase (rxn03174_c0), EC 3.5.4.16
   2,5-Diamino-6-(5'-triphosphoryl-3',4'-trihydroxy-2'-oxopentyl)- amino-4-oxopyrimidine => H2O + 7,8-Dihydroneopterin 3'-triphosphate  (cytosol)

5. GTP 8,9-hydrolase (rxn00302_c0), EC 3.5.4.16
   H2O + GTP => H+ + Formamidopyrimidine nucleoside triphosphate  (cytosol)